Organism: Aquitalea magnusonii. Proteins placed by automatic annotation (unreviewed entries).

Member: 3-hydroxyisobutyrate dehydrogenase (EC 1.1.1.31). Genes: DFR38_10637 (A0A318JLQ4), DLM_2553 (A0A3G9GE63)
  3-hydroxy-2-methylpropanoate + NAD(+) = 2-methyl-3-oxopropanoate + NADH + H(+) [RHEA:17681]

Pathway: L-valine degradation (amino-acid degradation) in Aquitalea magnusonii.
